Urea degradation in Aspergillus clavatus NRRL 1

Class: Nitrogen metabolism. Proteins placed by automatic annotation (unreviewed entries).

Sub-pathway: CO(2) and NH(3) from urea (urease route)
Step 1 of 1: urease (EC 3.5.1.5). Genes: ACLA_030110 (A1CRK7)
  urea + 2 H2O + H(+) = hydrogencarbonate + 2 NH4(+) [RHEA:20557]
